Pathway: Ether lipid metabolism - Anopheles stephensi (Asian malaria mosquito)
KEGG pathway aste00565
Organism: Anopheles stephensi (Asian malaria mosquito) (Eukaryotes > Animals > Insects > Diptera)
Genes are placed on KEGG's reference pathway by orthology. The organism may not use every step.
Class: Metabolism > Lipid metabolism

Reactions:
1-(1-Alkenyl)-sn-glycero-3-phosphocholine => sn-Glycero-3-phosphocholine. 1-(1-Alkenyl)-sn-glycero-3-phosphocholine + H2O <=> Aldehyde + sn-Glycero-3-phosphocholine (R02745, EC 3.3.2.2). Catalysed by alkenylglycerophosphocholine hydrolase: 118512175.
sn-Glycero-3-phosphoethanolamine => 1-(1-Alkenyl)-sn-glycero-3-phosphoethanolamine. 1-(1-Alkenyl)-sn-glycero-3-phosphoethanolamine + H2O <=> Aldehyde + sn-Glycero-3-phosphoethanolamine (R03415, EC 3.3.2.2). Catalysed by alkenylglycerophosphocholine hydrolase: 118512175.
O-1-Alk-1-enyl-2-acyl-sn-glycero-3-phosphoethanolamine => 1-(1-Alkenyl)-sn-glycero-3-phosphoethanolamine. O-1-Alk-1-enyl-2-acyl-sn-glycero-3-phosphoethanolamine + H2O <=> 1-(1-Alkenyl)-sn-glycero-3-phosphoethanolamine + Carboxylate (R07379, EC 3.1.1.4). Catalysed by secretory phospholipase A2: GXIVsPLA2 (118505283), GIIIspla2 (118506298), 118507215, 118512409, 118512410, 118512569; calcium-independent phospholipase A2: iPLA2-VIA (118512316).
O-1-Alk-1-enyl-2-acyl-sn-glycero-3-phosphoethanolamine <=> 1-Alkenyl-2-acylglycerol. O-1-Alk-1-enyl-2-acyl-sn-glycero-3-phosphoethanolamine + CMP <=> 1-Alkenyl-2-acylglycerol + CDP-ethanolamine (R07384, EC 2.7.8.1). Catalysed by ethanolaminephosphotransferase: 118512456, 118513532; choline/ethanolamine phosphotransferase: bbc (118505990).
O-1-Alk-1-enyl-2-acyl-sn-glycero-3-phosphoethanolamine => 2-Acyl-1-(1-alkenyl)-sn-glycero-3-phosphate. O-1-Alk-1-enyl-2-acyl-sn-glycero-3-phosphoethanolamine + H2O <=> 2-Acyl-1-(1-alkenyl)-sn-glycero-3-phosphate + Ethanolamine (R07385, EC 3.1.4.4). Catalysed by phospholipase D1/2: Pld (118503448); phospholipase D3/4: 118503466.
1-Alkyl-2-acetyl-sn-glycerol => 2-Acetyl-1-alkyl-sn-glycero-3-phosphocholine. CDP-choline + 1-Alkyl-2-acetyl-sn-glycerol <=> CMP + 2-Acetyl-1-alkyl-sn-glycero-3-phosphocholine (R04321, EC 2.7.8.2). Catalysed by choline/ethanolamine phosphotransferase: bbc.
2-Acetyl-1-alkyl-sn-glycero-3-phosphocholine => 1-Organyl-2-lyso-sn-glycero-3-phosphocholine. 2-Acetyl-1-alkyl-sn-glycero-3-phosphocholine + H2O <=> 1-Organyl-2-lyso-sn-glycero-3-phosphocholine + Acetate (R04452, EC 3.1.1.47). Catalysed by platelet-activating factor acetylhydrolase IB subunit alpha: Lis-1 (118508026); platelet-activating factor acetylhydrolase IB subunit beta/gamma: Paf-AHalpha (118503485).
1-Organyl-2-lyso-sn-glycero-3-phosphocholine => 2-Acetyl-1-alkyl-sn-glycero-3-phosphocholine. Acetyl-CoA + 1-Organyl-2-lyso-sn-glycero-3-phosphocholine <=> CoA + 2-Acetyl-1-alkyl-sn-glycero-3-phosphocholine (R03437, EC 2.3.1.67). Catalysed by lysophosphatidylcholine acyltransferase / lyso-PAF acetyltransferase: LPCAT (118515758), 118515873.
1-Organyl-2-lyso-sn-glycero-3-phosphocholine => 1-Radyl-2-acyl-sn-glycero-3-phosphocholine. Acyl-CoA + 1-Organyl-2-lyso-sn-glycero-3-phosphocholine <=> CoA + 1-Radyl-2-acyl-sn-glycero-3-phosphocholine (R03438, EC 2.3.1.23). Catalysed by lysophosphatidylcholine acyltransferase / lyso-PAF acetyltransferase: LPCAT, 118515873.
1-Radyl-2-acyl-sn-glycero-3-phosphocholine => 1-Organyl-2-lyso-sn-glycero-3-phosphocholine. 1-Radyl-2-acyl-sn-glycero-3-phosphocholine + H2O <=> 1-Organyl-2-lyso-sn-glycero-3-phosphocholine + Carboxylate (R07387, EC 3.1.1.4). Catalysed by secretory phospholipase A2: GXIVsPLA2, GIIIspla2, 118507215, 118512409, 118512410, 118512569; calcium-independent phospholipase A2: iPLA2-VIA.
2-Acyl-1-alkyl-sn-glycero-3-phosphate => 1-Alkyl-2-acylglycerol. 2-Acyl-1-alkyl-sn-glycero-3-phosphate + H2O <=> 1-Alkyl-2-acylglycerol + Orthophosphate (R04162, EC 3.1.3.4). Catalysed by phospholipid phosphatase: 118509718, 118512714.
1-Alkyl-2-acylglycerol => 1-Alkyl-2-acylglycerophosphoethanolamine. CDP-ethanolamine + 1-Alkyl-2-acylglycerol <=> CMP + 1-Alkyl-2-acylglycerophosphoethanolamine (R06364, EC 2.7.8.1). Catalysed by ethanolaminephosphotransferase: 118512456, 118513532; choline/ethanolamine phosphotransferase: bbc.
1-Alkyl-2-acylglycerophosphoethanolamine => O-1-Alk-1-enyl-2-acyl-sn-glycero-3-phosphoethanolamine. 1-Alkyl-2-acylglycerophosphoethanolamine + 2 Ferrocytochrome b5 + Oxygen + 2 H+ <=> O-1-Alk-1-enyl-2-acyl-sn-glycero-3-phosphoethanolamine + 2 Ferricytochrome b5 + 2 H2O (R04571, EC 1.14.19.77). Catalysed by plasmanylethanolamine desaturase: Kua (118508960).
1-Alkyl-2-acylglycerol => 1-Radyl-2-acyl-sn-glycero-3-phosphocholine. 1-Alkyl-2-acylglycerol + CDP-choline <=> 1-Radyl-2-acyl-sn-glycero-3-phosphocholine + CMP (R07389, EC 2.7.8.2). Catalysed by choline/ethanolamine phosphotransferase: bbc.
1-Alkyl-2-acylglycerol => Galactosyl-1-alkyl-2-acylglycerol. 1-Alkyl-2-acylglycerol + UDP-alpha-D-galactose <=> Galactosyl-1-alkyl-2-acylglycerol + UDP (R10804, EC 2.4.1.47). Catalysed by ceramide galactosyltransferase: 118512076.
Acylglycerone phosphate => O-Alkylglycerone phosphate. Acylglycerone phosphate + Long-chain alcohol <=> O-Alkylglycerone phosphate + Long-chain acid anion (R04311, EC 2.5.1.26). Catalysed by alkyldihydroxyacetonephosphate synthase: Agps (118507906).
